Entner-Doudoroff pathway in Shewanella denitrificans OS217

Class: Carbohydrate metabolism. Proteins placed by automatic annotation (unreviewed entries).

Member: phosphogluconate dehydratase (EC 4.2.1.12). Genes: edd (Sden_2077, Q12MG7)
  6-phospho-D-gluconate = 2-dehydro-3-deoxy-6-phospho-D-gluconate + H2O [RHEA:17277]
